Cellulose biosynthesis

Organism: Populus trichocarpa
Source: Plant Reactome R-PTI-1119314; GO: cellulose biosynthetic process (GO:0030244)

Inferred computationally, by protein orthology, from the curated rice pathway; names of forms and residue numbers follow that pathway's proteins.

Part of: Carbohydrate metabolism

Steps:

Step 1. Cellulose synthase (UDP-forming)
Equation: UDP-Glc [cytosol] + (1,4-beta-D-glucan) [plant-type cell wall] → UDP [cytosol] + (1,4-beta-D-glucan) [plant-type cell wall]
Catalysed by: cellulose synthase [plasma membrane], cellulose synthase (UDP-forming) activity (EC 2.4.1.12)
Where:
  UDP-Glc = UDP-alpha-D-glucose(2-)
  cellulose synthase = any of Homologues of CESA1 - cellulose synthase A1 (LOC_OS05G08370.1), Homologues of CSLD3 - cellulose synthase-like protein D3 (LOC_OS08G25710.1), Homologues of CSLD5 - cellulose synthase-like protein D5 (LOC_OS06G22980.1), Homologues of CESA4 - cellulose synthase A4 (LOC_OS01G54620.1), Homologues of CESA9 - cellulose synthase A9 (LOC_OS09G25490.1), Homologues of CSLD4 - cellulose synthase-like protein D4 (LOC_OS12G36890.1), Homologues of CESA8 - cellulose synthase A8 (LOC_OS07G10770.1), LOC7459550
  Homologues of CESA1 - cellulose synthase A1 (LOC_OS05G08370.1) = any of LOC7459022, LOC7471584
  Homologues of CSLD3 - cellulose synthase-like protein D3 (LOC_OS08G25710.1) = any of LOC7463351, LOC18098176
  Homologues of CSLD5 - cellulose synthase-like protein D5 (LOC_OS06G22980.1) = any of LOC7496067, LOC7478284
  Homologues of CESA4 - cellulose synthase A4 (LOC_OS01G54620.1) = any of LOC7470198, LOC7455896
  Homologues of CESA9 - cellulose synthase A9 (LOC_OS09G25490.1) = any of LOC7489430, LOC7465969
  Homologues of CSLD4 - cellulose synthase-like protein D4 (LOC_OS12G36890.1) = any of LOC7478856, LOC7491280
  Homologues of CESA8 - cellulose synthase A8 (LOC_OS07G10770.1) = any of LOC7463848, LOC7482283, LOC7496139, LOC7468976

Genes (17): LOC18098176, LOC7455896, LOC7459022, LOC7459550, LOC7463351, LOC7463848, LOC7465969, LOC7468976, LOC7470198, LOC7471584, LOC7478284, LOC7478856, LOC7482283, LOC7489430, LOC7491280, LOC7496067, LOC7496139